EMBL GEMs Halomonas smyrnensis AAD6: Nitrogen metabolism
Organism: Halomonas smyrnensis AAD6
11 reactions and 7 genes.
The model file names no subsystems; reactions are grouped by the subsystem or pathway that their identifiers have in BiGG, VMH, KEGG or MetaCyc, so a group may be only a fragment of its pathway.

1. 4-(2-Aminoethyl)-1,2-benzenediol:oxygen oxidoreductase(deaminating)(flavin-containing), EC 1.4.99.4
   Dopamine + H2O + O2 → 3,4-Dihydroxyphenylacetaldehyde + Hydrogen peroxide + Ammonium  (periplasm)

2. Agmatine deaminase, EC 3.5.3.12
   Agmatine + H2O → H+ + Ammonium + N-Carbamoylputrescine  (cytosol)
   Genes: WP_016854376.1

3. N-carbamoylputrescine amidohydrolase
   2 H+ + 2 H2O + N-Carbamoylputrescine → Bicarbonate + Ammonium + Putrescine  (cytosol)
   Genes: WP_016854377.1

4. Cyanate aminohydrolase, EC 4.2.1.104
   Cyanate + 3 H+ + Bicarbonate → 2 CO2 + Ammonium  (cytosol)

5. Allantoinase, EC 3.5.2.5
   Allantoin + H2O → Allantoate + H+  (cytosol)
   Genes: WP_016855754.1

6. GLYCL 2, EC 2.1.2.10
   CO2 + 5,10-Methylenetetrahydrofolate + NADH + Ammonium → Glycine + NAD+ + 5,6,7,8-Tetrahydrofolate  (cytosol)
   Genes: WP_016854842.1

7. Carboxylic acid dissociation
   CO2 + H2O ⇌ Carbonic acid  (cytosol)
   Genes: WP_016856336.1

8. Nitrate reductase (Menaquinol-8) (periplasm), EC 1.7.99.4
   Menaquinol 8 [cytosol] + Nitrate [periplasm] → Menaquinone 8 [cytosol] + H2O [periplasm] + Nitrite [periplasm]

9. Nitric oxide dioxygenase, EC 1.14.12.17
   NADH + 2 Nitric oxide + 2 O2 → H+ + NAD+ + 2 Nitrate  (cytosol)
   Genes: WP_016854095.1

10. Nitric oxide dioxygenase, EC 1.14.12.17
   NADPH + 2 Nitric oxide + 2 O2 → H+ + NADP+ + 2 Nitrate  (cytosol)
   Genes: WP_016854095.1

11. Ureidoglycolate hydrolase, EC 3.5.3.19
   2 H+ + H2O + (-)-Ureidoglycolate → CO2 + Glyoxylate + 2 Ammonium  (cytosol)
   Genes: WP_016855753.1

Genes: WP_016854376.1, WP_016855754.1, WP_016854377.1, WP_016854842.1, WP_016856336.1, WP_016854095.1, WP_016855753.1